Gut microbiome atlas model msp_1020: Riboflavin metabolism
Organism: unclassified Lachnospiraceae (metagenomic species pangenome msp_1020)
10 reactions.
The model file names no subsystems; reactions are grouped by the subsystem or pathway that their identifiers have in BiGG, VMH, KEGG or MetaCyc, so a group may be only a fragment of its pathway.

1. GTP 7,8-8,9-dihydrolase (pyrophosphate-forming), EC 3.5.4.25
   3 H2O + GTP → PPi + Formate + H+ + 2,5-Diamino-6-(5'-phosphoribosylamino)-4-pyrimidineone  (cytosol)

2. 2,5-Diamino-6-hydroxy-4-(5-phosphoribosylamino)-pyrimidine, EC 3.5.4.26
   H2O + H+ + 2,5-Diamino-6-(5'-phosphoribosylamino)-4-pyrimidineone → NH3 + 5-Amino-6--5-phosphoribosylaminouracil  (cytosol)

3. 5-amino-6-(5-phosphoribitylamino)uracil:NADP+ 1'-oxidoreductase, EC 1.1.1.193
   NADPH + H+ + 5-Amino-6--5-phosphoribosylaminouracil → NADP + 5-Amino-6--5-phosphoribitylaminouracil  (cytosol)

4. pyrimidine phosphatase, EC 3.1.3.-
   H2O + 5-Amino-6--5-phosphoribitylaminouracil → Phosphate + H+ + 4--1-D-Ribitylamino-5-aminouracil  (cytosol)

5. 6,7-Dimethyl-8-(1-D-ribityl)lumazine:6,7-dimethyl-8-(1-D-ribityl), EC 2.5.1.9
   4--1-D-Ribitylamino-5-aminouracil + 3-4-dihydroxy-2-butanone4-phosphate ⇌ 2 H2O + Phosphate + H+ + 6-7-Dimethyl-8--1-D-ribityllumazine  (cytosol)

6. 6,7-Dimethyl-8-(1-D-ribityl)lumazine:6,7-dimethyl-8-(1-D-ribityl), EC 2.5.1.9
   2 6-7-Dimethyl-8--1-D-ribityllumazine → Riboflavin + 4--1-D-Ribitylamino-5-aminouracil  (cytosol)

7. ATP:riboflavin 5'-phosphotransferase, EC 2.7.1.26
   ATP + Riboflavin → ADP + FMN  (cytosol)

8. ATP:FMN adenylyltransferase, EC 2.7.7.2
   ATP + FMN → PPi + FAD  (cytosol)

9. Riboflavin-5-phosphate phosphohydrolase (acid optimum), EC 3.1.3.2
   H2O + FMN → Phosphate + H+ + Riboflavin  (cytosol)

10. 3,4-Dihydroxy-2-butanone 4-phosphate synthase, EC 4.1.99.12
   D-Ribulose5-phosphate → Formate + H+ + 3-4-dihydroxy-2-butanone4-phosphate  (cytosol)